One subsystem of AGORA2 Erwinia rhapontici BIGb0435, a genome-scale metabolic model of Erwinia rhapontici BIGb0435, version 2.01: 15 reactions and 12 genes.

1. arabinose-5-phosphate isomerase, EC 5.3.1.13
   D-ribulose 5-phosphate(2-) <-> D-Arabinose 5-phosphate  (cytosol)
   Genes: Erwinia_rhapontici_BIGb0435__.RAST.CDS.2667

2. altronate hydrolase, EC 4.2.1.7
   D-Altronate -> 2-Dehydro-3-deoxy-D-gluconate + H2O  (cytosol)
   Genes: Erwinia_rhapontici_BIGb0435__.RAST.CDS.1704

3. 2-dehydro-3-deoxygluconokinase, EC 2.7.1.178, 2.7.1.45
   2-Dehydro-3-deoxy-D-gluconate + ATP -> 2-Dehydro-3-deoxy-D-gluconate 6-phosphate + ADP + H+  (cytosol)
   Genes: Erwinia_rhapontici_BIGb0435__.RAST.CDS.2906

4. L-arabinose isomerase, EC 5.3.1.4
   L-arabinose <-> L-Ribulose  (cytosol)
   Genes: Erwinia_rhapontici_BIGb0435__.RAST.CDS.3220

5. glucuronate isomerase (D-glucuronate), EC 5.3.1.12
   D-glucuronate <-> D-Fructuronate  (cytosol)
   Genes: Erwinia_rhapontici_BIGb0435__.RAST.CDS.1706

6. Mannonate oxidoreductase, EC 1.1.1.57
   D-Mannonate + NAD+ <-> D-Fructuronate + H+ + NADH  (cytosol)
   Genes: Erwinia_rhapontici_BIGb0435__.RAST.CDS.656

7. glucuronate isomerase (D-galacturonate), EC 5.3.1.12
   D-Galacturonate <-> D-Tagaturonate  (cytosol)
   Genes: Erwinia_rhapontici_BIGb0435__.RAST.CDS.1706

8. tagaturonate reductase, EC 1.1.1.58
   D-Altronate + NAD+ <-> H+ + NADH + D-Tagaturonate  (cytosol)
   Genes: Erwinia_rhapontici_BIGb0435__.RAST.CDS.1705

9. Lyxose isomerase, EC 5.3.1.15
   L-Lyxose -> L-xylulose  (cytosol)

10. Rhamnulokinase, EC 2.7.1.5
   ATP + L-xylulose <-> ADP + H+ + L-Xylulose 1-phosphate  (cytosol)
   Genes: Erwinia_rhapontici_BIGb0435__.RAST.CDS.1205

11. Rhamnulose-1-phosphate aldolase (xylulose-1-phosphate), EC 4.1.2.19
   L-Xylulose 1-phosphate -> Dihydroxyacetone phosphate + glycolaldehyde  (cytosol)

12. D-mannonate hydrolyase, EC 4.2.1.8
   D-Mannonate -> 2-Dehydro-3-deoxy-D-gluconate + H2O  (cytosol)
   Genes: Erwinia_rhapontici_BIGb0435__.RAST.CDS.2755

13. L-ribulose-phosphate 4-epimerase, EC 5.1.3.4
   L-Ribulose 5-phosphate <-> D-xylulose 5-phosphate(2-)  (cytosol)
   Genes: Erwinia_rhapontici_BIGb0435__.RAST.CDS.1857 or Erwinia_rhapontici_BIGb0435__.RAST.CDS.3166

14. 3-Dehydro-L-gulonate:NAD+ 2-oxidoreductase, EC 1.1.1.130
   3-dehydro-L-gulonate + NADP+ <-> (4R,5S)-4,5,6-trihydroxy-2,3-dioxohexanoate + H+ + NADPH  (cytosol)
   Genes: Erwinia_rhapontici_BIGb0435__.RAST.CDS.1851

15. 2,3 dioxo-L-gulonate reductase, EC 1.1.1.-
   (4R,5S)-4,5,6-trihydroxy-2,3-dioxohexanoate + H+ + NADH -> 3-dehydro-L-gulonate + NAD+  (cytosol)
   Genes: Erwinia_rhapontici_BIGb0435__.RAST.CDS.1851

Subsystem: Pentose and glucuronate interconversions